A KEGG organism pathway
Organism: Corynebacterium silvaticum (Prokaryotes > Bacteria > Actinomycetota > Corynebacterium)
Genes are placed on KEGG's reference pathway by orthology. The organism may not use every step.

## Reactions
- L-Asparagine => L-Aspartate. L-Asparagine + H2O <=> L-Aspartate + Ammonia (R00485, EC 3.5.1.1). Catalysed by L-asparaginase: CBE74_02315, CBE74_08145.
- Glycine <=> L-Serine. 5,10-Methylenetetrahydrofolate + Glycine + H2O <=> Tetrahydrofolate + L-Serine (R00945, EC 2.1.2.1). Catalysed by glycine hydroxymethyltransferase: CBE74_04455.

This pathway is Cyanoamino acid metabolism - Corynebacterium silvaticum.
KEGG pathway csil00460
Class: Metabolism > Metabolism of other amino acids
